DTTP biosynthesis in Jonesia denitrificans DSM 20603

Class: Pyrimidine metabolism. Proteins placed by automatic annotation (unreviewed entries).

Member: thymidylate synthase (EC 2.1.1.45). Genes: thyA (Jden_1030, C7R3F0)
  dUMP + (6R)-5,10-methylene-5,6,7,8-tetrahydrofolate = 7,8-dihydrofolate + dTMP [RHEA:12104]
